Cellular respiration > oxidative phosphorylation
Spirodela polyrhiza, MapMan bin assignment (PLAZA 5.0)

Identifier: 2.4
Parent bin: Cellular respiration
Child terms with annotated genes: Cellular respiration > oxidative phosphorylation > NADH dehydrogenase complex (38); Cellular respiration > oxidative phosphorylation > alternative NAD(P)H dehydrogenase activities (8); Cellular respiration > oxidative phosphorylation > cytochrome c reductase complex (14); Cellular respiration > oxidative phosphorylation > cytochrome c (4); Cellular respiration > oxidative phosphorylation > cytochrome c oxidase complex (15); Cellular respiration > oxidative phosphorylation > ATP synthase complex (15)

Cellular respiration > oxidative phosphorylation > NADH dehydrogenase complex (38):
Spipo0G0004500, Spipo11G0024500, Spipo13G0025000, Spipo14G0026300, Spipo14G0046200, Spipo16G0010300, Spipo16G0017000, Spipo16G0043800, Spipo16G0054200, Spipo16G0054400, Spipo17G0021900, Spipo18G0015800, Spipo18G0025100, Spipo18G0038900, Spipo1G0005100, Spipo1G0051400, Spipo20G0014500, Spipo22G0013600, Spipo22G0023300, Spipo25G0005200, Spipo2G0099600, Spipo2G0105200, Spipo30G0005300, Spipo30G0006200, Spipo3G0044100,
Spipo3G0104100, Spipo4G0051600, Spipo4G0099600, Spipo5G0016400, Spipo6G0053100, Spipo7G0069200, Spipo8G0006700, Spipo8G0038300, Spipo8G0043200, Spipo8G0066100, Spipo9G0008900, Spipo9G0016700, Spipo9G0038300

Cellular respiration > oxidative phosphorylation > alternative NAD(P)H dehydrogenase activities (8):
- Spipo0G0067000
- Spipo11G0008300
- Spipo20G0025000
- Spipo23G0036300
- Spipo29G0027600
- Spipo5G0073900
- Spipo7G0023000
- Spipo8G0015600

Cellular respiration > oxidative phosphorylation > cytochrome c reductase complex (14):
Spipo4G0102700, Spipo9G0017700, Spipo4G0109900, Spipo7G0044600, Spipo3G0028900, Spipo0G0090300, Spipo0G0003300, Spipo1G0009200, Spipo9G0039300, Spipo0G0126600, Spipo0G0043100, Spipo14G0015400, Spipo3G0005800, Spipo19G0010800

Cellular respiration > oxidative phosphorylation > cytochrome c (4):
Spipo12G0033900, Spipo1G0121300, Spipo4G0077400, Spipo8G0042100

Cellular respiration > oxidative phosphorylation > cytochrome c oxidase complex (15):
Spipo0G0084200, Spipo0G0140400, Spipo11G0025300, Spipo12G0045700, Spipo1G0099800, Spipo21G0005000, Spipo24G0002600, Spipo25G0009100, Spipo25G0011400, Spipo28G0001300, Spipo2G0029700, Spipo2G0045200, Spipo3G0048200, Spipo5G0009200, Spipo6G0028500

Cellular respiration > oxidative phosphorylation > ATP synthase complex (15):
- Spipo29G0023000
- Spipo19G0025000
- Spipo6G0050400
- Spipo8G0038200
- Spipo2G0050300
- Spipo0G0047900
- Spipo6G0016700
- Spipo18G0029400
- Spipo26G0021900
- Spipo10G0011500
- Spipo8G0060300
- Spipo22G0002500
- Spipo30G0002500
- Spipo23G0021800
- Spipo27G0012500
